Organism: Komagataeibacter saccharivorans. Proteins placed by automatic annotation (unreviewed entries).

Sub-pathway: isopentenyl diphosphate from 1-deoxy-D-xylulose 5-phosphate
Step 1 of 6: 1-deoxy-D-xylulose-5-phosphate reductoisomerase (EC 1.1.1.267). Genes: dxr (CD178_00494, A0A347W8W9)
  2-C-methyl-D-erythritol 4-phosphate + NADP(+) = 1-deoxy-D-xylulose 5-phosphate + NADPH + H(+) [RHEA:13717]
Step 3 of 6: 4-(cytidine 5'-diphospho)-2-C-methyl-D-erythritol kinase (EC 2.7.1.148). Genes: ispE (CD178_01400, A0A347WBD5)
  4-CDP-2-C-methyl-D-erythritol + ATP = 4-CDP-2-C-methyl-D-erythritol 2-phosphate + ADP + H(+) [RHEA:18437]
Step 4 of 6: 2-C-methyl-D-erythritol 2,4-cyclodiphosphate synthase (EC 4.6.1.12); 2-C-methyl-D-erythritol 4-phosphate cytidylyltransferase (EC 2.7.7.60). Genes: ispDF (CD178_00592, A0A347W963)
  4-CDP-2-C-methyl-D-erythritol 2-phosphate = 2-C-methyl-D-erythritol 2,4-cyclic diphosphate + CMP [RHEA:23864]
  2-C-methyl-D-erythritol 4-phosphate + CTP + H(+) = 4-CDP-2-C-methyl-D-erythritol + diphosphate [RHEA:13429]
Step 5 of 6: (E)-4-hydroxy-3-methylbut-2-enyl-diphosphate synthase (flavodoxin) (EC 1.17.7.3). Genes: ispG (CD178_02379, A0A347WE35)
  (2E)-4-hydroxy-3-methylbut-2-enyl diphosphate + oxidized [flavodoxin] + H2O + 2 H(+) = 2-C-methyl-D-erythritol 2,4-cyclic diphosphate + reduced [flavodoxin] [RHEA:43604]
Step 6 of 6: 4-hydroxy-3-methylbut-2-enyl diphosphate reductase (EC 1.17.7.4). Genes: ispH (CD178_01956, A0A347WCX4)
  dimethylallyl diphosphate + 2 oxidized [2Fe-2S]-[ferredoxin] + H2O = (2E)-4-hydroxy-3-methylbut-2-enyl diphosphate + 2 reduced [2Fe-2S]-[ferredoxin] + 2 H(+) [RHEA:24825]
  isopentenyl diphosphate + 2 oxidized [2Fe-2S]-[ferredoxin] + H2O = (2E)-4-hydroxy-3-methylbut-2-enyl diphosphate + 2 reduced [2Fe-2S]-[ferredoxin] + 2 H(+) [RHEA:24488]

Pathway: isopentenyl diphosphate biosynthesis via DXP pathway (isoprenoid biosynthesis) in Komagataeibacter saccharivorans.
